Endocrine and other factor-regulated calcium reabsorption - Rhinolophus ferrumequinum (greater horseshoe bat)
KEGG pathway rfq04961
Organism: Rhinolophus ferrumequinum (greater horseshoe bat) (Eukaryotes > Animals > Mammals > Chiroptera)
Projected from a reference pathway through KEGG orthologs, so not all of it need apply to this organism.
Class: Organismal Systems > Excretory system

## Interactions and regulation (reference wiring, genes placed by orthology)
  Key: -> activation, -| inhibition, => induced expression, =| repressed expression, --- binding, -+- dissociation, ..> indirect effect, -/- lost interaction, ... state change.
  PTH -> PTH1R
  PTH1R -> GNAS/117015708 [GNAS]
  GNAS/117015708 [GNAS] -> ADCY6/ADCY9
  ADCY6/ADCY9 -> 3',5'-Cyclic AMP
  3',5'-Cyclic AMP -> PRKACB/PRKACA
  PRKACB/PRKACA -> TRPV5 (phosphorylation)
  Calcitriol --- VDR
  VDR => TRPV5; CALB1; SLC8A3/SLC8A1/SLC8A2
  Estradiol-17beta --- ESR1
  ESR1 => TRPV5; CALB1; ATP2B4 group (ATP2B4, ATP2B3, ATP2B1, ATP2B2); SLC8A3/SLC8A1/SLC8A2
  RAB11A --- TRPV5
  TRPV5 --- RAB11A
  KL -> ATP1A1 group (ATP1A1, ATP1A3, ATP1B2, ATP1B1, ATP1B4, ATP1B3, FXYD2, 117014362 [ATP1A])
  ATP1A1 group -> SLC8A3/SLC8A1/SLC8A2 (indirect effect)
  KLK1/117016273 [KLK1_2]/117019016 [KLK1_2] -> BDKRB2
  BDKRB2 -> GNAQ
  GNAQ -> PLCB1 group (PLCB1, PLCB4, PLCB2, PLCB3)
  PLCB1 group -> Diacylglycerol
  Diacylglycerol -> PRKCA/PRKCB/PRKCG
  PRKCA/PRKCB/PRKCG -> TRPV5 (phosphorylation)
  KL -> TRPV5
  Calcium cation --- CALB1
  Calcium cation -+- CALB1

## Genes
  117016273: LOW QUALITY PROTEIN: kallikrein-1-like [K01325; EC 3.4.21.35]
  117019016: LOW QUALITY PROTEIN: kallikrein-1-like [K01325; EC 3.4.21.35]
  KLK1 (117035625): kallikrein-1 [K01325; EC 3.4.21.35]
  DNM3 (117014602): dynamin-3 isoform X1 [K01528; EC 3.6.5.5]
  DNM1 (117031950): dynamin-1 isoform X1 [K01528; EC 3.6.5.5]
  FXYD2 (117030253): sodium/potassium-transporting ATPase subunit gamma-like isoform X1 [K01538]
  ATP1A1 (117014324): sodium/potassium-transporting ATPase subunit alpha-1 [K01539; EC 7.2.2.13]
  117014362: sodium/potassium-transporting ATPase subunit alpha-2 isoform X1 [K01539; EC 7.2.2.13]
  ATP1A3 (117035060): sodium/potassium-transporting ATPase subunit alpha-3 [K01539; EC 7.2.2.13]
  ATP1B2 (117013437): sodium/potassium-transporting ATPase subunit beta-2 [K01540]
  ATP1B1 (117015117): sodium/potassium-transporting ATPase subunit beta-1 [K01540]
  ATP1B4 (117035942): protein ATP1B4 [K01540]
  ATP1B3 (117037170): sodium/potassium-transporting ATPase subunit beta-3 [K01540]
  PRKCA (117012818): protein kinase C alpha type isoform X1 [K02677; EC 2.7.11.13]
  BDKRB2 (117023958): B2 bradykinin receptor [K03916]
  PRKACB (117027001): cAMP-dependent protein kinase catalytic subunit beta isoform X1 [K04345; EC 2.7.11.11]
  PRKACA (117037860): cAMP-dependent protein kinase catalytic subunit alpha [K04345; EC 2.7.11.11]
  PTH1R (117036643): parathyroid hormone/parathyroid hormone-related peptide receptor [K04585]
  GNAS (117015705): guanine nucleotide-binding protein G(s) subunit alpha isoforms XLas isoform X1 [K04632]
  117015708: neuroendocrine secretory protein 55 [K04632]
  GNAQ (117031869): guanine nucleotide-binding protein G(q) subunit alpha [K04634]
  CLTA (117032176): clathrin light chain A isoform X1 [K04644]
  CLTB (117016551): clathrin light chain B [K04645]
  CLTC (117012716): clathrin heavy chain 1 isoform X1 [K04646]
  CLTCL1 (117017383): clathrin heavy chain 2 isoform X1 [K04646]
  TRPV5 (117018117): transient receptor potential cation channel subfamily V member 5 [K04974]
  PTH (117029779): parathyroid hormone isoform X1 [K05261]
  SLC8A3 (117023466): sodium/calcium exchanger 3 isoform X1 [K05849]
  SLC8A1 (117032937): sodium/calcium exchanger 1 isoform X1 [K05849]
  SLC8A2 (117034406): sodium/calcium exchanger 2 isoform X1 [K05849]
  ATP2B4 (117015109): plasma membrane calcium-transporting ATPase 4 isoform X1 [K05850; EC 7.2.2.10]
  ATP2B3 (117022277): plasma membrane calcium-transporting ATPase 3 isoform X1 [K05850; EC 7.2.2.10]
  ATP2B1 (117029241): plasma membrane calcium-transporting ATPase 1 isoform X1 [K05850; EC 7.2.2.10]
  ATP2B2 (117036555): plasma membrane calcium-transporting ATPase 2 isoform X1 [K05850; EC 7.2.2.10]
  PLCB1 (117015870): 1-phosphatidylinositol 4,5-bisphosphate phosphodiesterase beta-1 isoform X1 [K05858; EC 3.1.4.11]
  PLCB4 (117015942): 1-phosphatidylinositol 4,5-bisphosphate phosphodiesterase beta-4 isoform X1 [K05858; EC 3.1.4.11]
  PLCB2 (117024110): 1-phosphatidylinositol 4,5-bisphosphate phosphodiesterase beta-2 [K05858; EC 3.1.4.11]
  PLCB3 (117030619): 1-phosphatidylinositol 4,5-bisphosphate phosphodiesterase beta-3 [K05858; EC 3.1.4.11]
  RAB11A (117022997): ras-related protein Rab-11A [K07904]
  ADCY6 (117028303): adenylate cyclase type 6 [K08046; EC 4.6.1.1]
  ADCY9 (117019474): adenylate cyclase type 9 [K08049; EC 4.6.1.1]
  VDR (117028540): vitamin D3 receptor [K08539]
  ESR1 (117020528): estrogen receptor [K08550]
  AP2A2 (117030386): AP-2 complex subunit alpha-2 isoform X1 [K11824]
  AP2A1 (117034817): AP-2 complex subunit alpha-1 isoform X1 [K11824]
  AP2B1 (117012896): AP-2 complex subunit beta-1 [K11825]
  AP2M1 (117012137): AP-2 complex subunit mu-1 [K11826]
  AP2S1 (117035583): AP-2 complex subunit sigma-1 [K11827]
  KL (117021084): klotho [K14756; EC 3.2.1.31]
  CALB1 (117034093): calbindin [K14757]
  PRKCB (117019414): protein kinase C beta type isoform X1 [K19662; EC 2.7.11.13]
  PRKCG (117035150): protein kinase C gamma type [K19663; EC 2.7.11.13]
  DNM2 (117037692): dynamin-2 isoform X1 [K23484; EC 3.6.5.5]
